Organism: Malus domestica
Source: MapMan bin assignment (PLAZA 5.0)

Genes assigned to this bin (2):
- MD12G1242900
- MD04G1225700

MapMan bin: Cytoskeleton organisation > actin and tubulin folding > Prefoldin co-chaperone complex > component PFD4
Identifier: 20.3.2.4
Parent bin: Cytoskeleton organisation > actin and tubulin folding > Prefoldin co-chaperone complex
